# Protein modification > phosphorylation > protein kinase (SCY1)

Organism: Trifolium pratense
Source: MapMan bin assignment (PLAZA 5.0)

Genes assigned to this bin (1):
- TPR.G34140

Identifier: 18.4.15
Parent bin: Protein modification > phosphorylation
